Organism: Rosa chinensis

Inferred computationally, by protein orthology, from the curated rice pathway; names of forms and residue numbers follow that pathway's proteins.

Steps:

Step 1: sulfate+ATP->diphosphate+adenosine 5'-phosphosulfate
Reaction: ATP + SO4(2-) => APS + diphosphate
Location: plastid stroma
Catalyst: sulfate adenylyltransferase, sulfate adenylyltransferase (ATP) activity (EC 2.7.7.4)
Where:
  SO4(2-) = sulfate
  APS = 5'-adenylyl sulfate(2-)
  sulfate adenylyltransferase = any of LOC112200387, LOC112169422

Participating genes (2): LOC112169422, LOC112200387

These steps make up the pathway: Sulfate activation for sulfonation
Plant Reactome R-RCH-1119529; GO: 3'-phosphoadenosine 5'-phosphosulfate biosynthetic process (GO:0050428)

Parent pathway: Inorganic nutrients metabolism